A KEGG organism pathway
Organism: Mycolicibacterium celeriflavum (Prokaryotes > Bacteria > Actinomycetota > Mycolicibacterium)
Genes are placed on KEGG's reference pathway by orthology. The organism may not use every step.
Only part of this genome's gene assignments is listed here.

Genes:
MCEL_21400: putative exodeoxyribonuclease [K01142; EC 3.1.11.2]
xth (MCEL_28070): exodeoxyribonuclease III [K01142; EC 3.1.11.2]
MCEL_23440: deoxyribonuclease IV [K01151; EC 3.1.21.2]
tag (MCEL_45270): DNA-3-methyladenine glycosylase I [K01246; EC 3.2.2.20]
ligA (MCEL_16760): DNA ligase A [K01972; EC 6.5.1.2]
MCEL_09820: DNA polymerase I [K02335; EC 2.7.7.7]
mutY (MCEL_37450): adenine DNA glycosylase [K03575; EC 3.2.2.31]
ung (MCEL_16250): uracil-DNA glycosylase [K03648; EC 3.2.2.27]
MCEL_09270: putative 3-methyladenine DNA glycosylase [K03652; EC 3.2.2.21]
MCEL_01610: formamidopyrimidine-DNA glycosylase [K05522; EC 3.2.2.-, 4.2.99.18]
MCEL_20940: endonuclease VIII [K05522; EC 3.2.2.-, 4.2.99.18]
fpg (MCEL_16060): formamidopyrimidine-DNA glycosylase [K10563; EC 3.2.2.23, 4.2.99.18]
MCEL_41970: formamidopyrimidine-DNA glycosylase [K10563; EC 3.2.2.23, 4.2.99.18]
nth (MCEL_36750): endonuclease III [K10773; EC 3.2.2.-, 4.2.99.18]
MCEL_46550: DNA-3-methyladenine glycosylase [K13529; EC 3.2.2.21]
MCEL_09720: uracil-DNA glycosylase [K21929; EC 3.2.2.27]
MCEL_45750: uracil-DNA glycosylase [K21929; EC 3.2.2.27]

This pathway is Base excision repair - Mycolicibacterium celeriflavum.
KEGG pathway mcee03410
Class: Genetic Information Processing > Replication and repair

Base excision repair (BER) is the predominant DNA damage repair pathway for the processing of small base lesions, derived from oxidation and alkylation damages. BER is normally defined as DNA repair initiated by lesion-specific DNA glycosylases and completed by either of the two sub-pathways: short-patch BER where only one nucleotide is replaced and long-patch BER where 2-13 nucleotides are replaced. Each sub-pathway of BER relies on the formation of protein complexes that assemble at the site of the DNA lesion and facilitate repair in a coordinated fashion. This process of complex formation appears to provide an increase in specificity and efficiency to the BER pathway, thereby facilitating the maintenance of genome integrity by preventing the accumulation of highly toxic repair intermediates.
